Organism: Dyadobacter soli. Proteins placed by automatic annotation (unreviewed entries).

Sub-pathway: L-threonine from L-aspartate
Step 1 of 5: aspartate kinase (EC 2.7.2.4). Genes: SAMN04487996_114216 (A0A1G7R1A6)
  L-aspartate + ATP = 4-phospho-L-aspartate + ADP [RHEA:23776]
Step 1 of 5: aspartate kinase (EC 2.7.2.4); homoserine dehydrogenase (EC 1.1.1.3). Genes: SAMN04487996_13512 (A0A1G8C095)
  L-aspartate + ATP = 4-phospho-L-aspartate + ADP [RHEA:23776]
  L-homoserine + NAD(+) = L-aspartate 4-semialdehyde + NADH + H(+) [RHEA:15757]
  L-homoserine + NADP(+) = L-aspartate 4-semialdehyde + NADPH + H(+) [RHEA:15761]
Step 2 of 5: aspartate-semialdehyde dehydrogenase (EC 1.2.1.11). Genes: asd (SAMN04487996_10666, A0A1G7EH50)
  L-aspartate 4-semialdehyde + phosphate + NADP(+) = 4-phospho-L-aspartate + NADPH + H(+) [RHEA:24284]
Step 4 of 5: homoserine kinase (EC 2.7.1.39). Genes: thrB (SAMN04487996_13515, A0A1G8C0N2)
  L-homoserine + ATP = O-phospho-L-homoserine + ADP + H(+) [RHEA:13985]
Step 5 of 5: threonine synthase (EC 4.2.3.1). Genes: SAMN04487996_14218 (A0A1G8D2C2)
  O-phospho-L-homoserine + H2O = L-threonine + phosphate [RHEA:10840]

Pathway: L-threonine biosynthesis (amino-acid biosynthesis) in Dyadobacter soli.
